Transport, Inner Membrane in Celeribacter neptunius DSM 26471
Subsystem of EMBL GEMs Celeribacter neptunius DSM 26471, a genome-scale metabolic model of Celeribacter neptunius DSM 26471. It holds 127 reactions and 99 genes.
The model file names no subsystems; reactions are grouped by the subsystem or pathway that their identifiers have in BiGG, VMH, KEGG or MetaCyc, so a group may be only a fragment of its pathway.

- 1,2-Diacyl-sn-glycerol (ditetradec-7-enoyl, n-C14:1) [periplasm] → 1,2-Diacyl-sn-glycerol (ditetradec-7-enoyl, n-C14:1) [cytosol]. 1,2 diacylglycerol transport via flipping (periplasm to cytoplasm, n-C14:1), no gene assigned.
- 1,2-Diacyl-sn-glycerol (dihexadec-9-enoyl, n-C16:1) [periplasm] → 1,2-Diacyl-sn-glycerol (dihexadec-9-enoyl, n-C16:1) [cytosol]. 1,2 diacylglycerol transport via flipping (periplasm to cytoplasm, n-C16:1), no gene assigned.
- 2-Acyl-sn-glycero-3-phosphoethanolamine (n-C12:0) [periplasm] → 2-Acyl-sn-glycero-3-phosphoethanolamine (n-C12:0) [cytosol]. 2-Acyl-sn-glycero-3-phosphoethanolamine (n-C12:0) transporter via facilitated diffusion (periplasm), no gene assigned.
- 2-Acyl-sn-glycero-3-phosphoethanolamine (n-C14:0) [periplasm] → 2-Acyl-sn-glycero-3-phosphoethanolamine (n-C14:0) [cytosol]. 2-Acyl-sn-glycero-3-phosphoethanolamine (n-C14:0) transporter via facilitated diffusion (periplasm), no gene assigned.
- 2-Acyl-sn-glycero-3-phosphoethanolamine (n-C14:1) [periplasm] → 2-Acyl-sn-glycero-3-phosphoethanolamine (n-C14:1) [cytosol]. 2-Acyl-sn-glycero-3-phosphoethanolamine (n-C14:1) transporter via facilitated diffusion (periplasm), no gene assigned.
- 2-Acyl-sn-glycero-3-phosphoethanolamine (n-C16:0) [periplasm] → 2-Acyl-sn-glycero-3-phosphoethanolamine (n-C16:0) [cytosol]. 2-Acyl-sn-glycero-3-phosphoethanolamine (n-C16:0) transporter via facilitated diffusion (periplasm), no gene assigned.
- 2-Acyl-sn-glycero-3-phosphoethanolamine (n-C16:1) [periplasm] → 2-Acyl-sn-glycero-3-phosphoethanolamine (n-C16:1) [cytosol]. 2-Acyl-sn-glycero-3-phosphoethanolamine (n-C16:1) transporter via facilitated diffusion (periplasm), no gene assigned.
- 2-Acyl-sn-glycero-3-phosphoethanolamine (n-C18:1) [periplasm] → 2-Acyl-sn-glycero-3-phosphoethanolamine (n-C18:1) [cytosol]. 2-Acyl-sn-glycero-3-phosphoethanolamine (n-C18:1) transporter via facilitated diffusion (periplasm), no gene assigned.
- 3,4-Dihydroxy-trans-cinnamate [periplasm] ⇌ 3,4-Dihydroxy-trans-cinnamate [cytosol]. DHCINM transport via diffusion   periplasm, no gene assigned.
- H+ [periplasm] + 3-Methylbutanoic acid [periplasm] → H+ [cytosol] + 3-Methylbutanoic acid [cytosol]. H+/Isovalerate symport (periplasm), encoded by WP_090061718.1.
- Sodium [periplasm] + 3-Methylbutanoic acid [periplasm] → Sodium [cytosol] + 3-Methylbutanoic acid [cytosol]. Na+/Isovalerate symport (periplasm), encoded by WP_090061718.1.
- H+ [periplasm] + 4-Hydroxybenzaldehyde [periplasm] → H+ [cytosol] + 4-Hydroxybenzaldehyde [cytosol]. 4-hydroxybenzoaldehyde transport in via proton symport  (periplasm), no gene assigned.
- H+ [periplasm] + 4-Hydroxyphenylacetate [periplasm] → H+ [cytosol] + 4-Hydroxyphenylacetate [cytosol]. 4 hydroxyphenylacetate transport in via proton symport periplasm, encoded by WP_090060316.1.
- Acetate [periplasm] + H+ [periplasm] ⇌ Acetate [cytosol] + H+ [cytosol]. Acetate reversible transport via proton symport (periplasm), encoded by WP_090061718.1.
- Acetate [periplasm] + Sodium [periplasm] ⇌ Acetate [cytosol] + Sodium [cytosol]. Na+/Acetate symport (periplasm), encoded by WP_090061718.1.
- Adenine [periplasm] + H+ [periplasm] ⇌ Adenine [cytosol] + H+ [cytosol]. Adenine transport via proton symport (reversible) (periplasm), encoded by WP_090058493.1.
- Adenosine [periplasm] + H+ [periplasm] ⇌ Adenosine [cytosol] + H+ [cytosol]. Adenosine transport in via proton symport (periplasm), no gene assigned.
- ATP [cytosol] + H2O [cytosol] + D-Alanyl-D-alanine [periplasm] → ADP [cytosol] + D-Alanyl-D-alanine [cytosol] + H+ [cytosol] + Phosphate [cytosol]. D-alanyl-D-alanine (DalaDala) transport via ABC system (periplasm), encoded by (WP_090055999.1 and WP_090059952.1 and WP_090061950.1 and WP_090062200.1 and WP_090062433.1) or (WP_090055999.1 and WP_090061950.1 and WP_090062003.1 and WP_090062203.1 and WP_090062433.1) or (WP_090055999.1 and WP_090061950.1 and WP_090062200.1 and WP_090062203.1 and WP_090062433.1) or (WP_090059516.1 and WP_090059954.1 and WP_090061950.1 and WP_090062203.1 and WP_090062433.1) or (WP_090061950.1 and WP_090062198.1 and WP_090062200.1 and WP_090062203.1 and WP_090062433.1).
- ATP [cytosol] + H2O [cytosol] + L-Aspartate [periplasm] → ADP [cytosol] + L-Aspartate [cytosol] + H+ [cytosol] + Phosphate [cytosol]. L-aspartate transport via ABC system (periplasm) (EC 3.6.3.21), encoded by WP_090060695.1 and WP_090060696.1 and WP_090060697.1 and WP_090060698.1.
- ATP [cytosol] + H2O [cytosol] + Butanesulfonate [periplasm] → ADP [cytosol] + Butanesulfonate [cytosol] + H+ [cytosol] + Phosphate [cytosol]. Butanesulfonate transport via ABC system (periplasm), encoded by WP_090059243.1 and WP_090061426.1 and WP_090063277.1.
- Butyrate (n-C4:0) [periplasm] + H+ [periplasm] ⇌ Butyrate (n-C4:0) [cytosol] + H+ [cytosol]. Butyrate transport via proton symport, reversible (periplasm), encoded by WP_090061718.1.
- Butyrate (n-C4:0) [periplasm] + Sodium [periplasm] → Butyrate (n-C4:0) [cytosol] + Sodium [cytosol]. Butyrate transport via sodium symport (periplasm), encoded by WP_090061718.1.
- ATP [cytosol] + H2O [cytosol] + Cys-Gly [periplasm] → ADP [cytosol] + Cys-Gly [cytosol] + H+ [cytosol] + Phosphate [cytosol]. L-Cysteinylglycine (Cys-Gly) transport via ABC system (periplasm), encoded by (WP_090055999.1 and WP_090059952.1 and WP_090061950.1 and WP_090062200.1 and WP_090062433.1) or (WP_090055999.1 and WP_090061950.1 and WP_090062003.1 and WP_090062203.1 and WP_090062433.1) or (WP_090055999.1 and WP_090061950.1 and WP_090062200.1 and WP_090062203.1 and WP_090062433.1) or (WP_090059516.1 and WP_090059954.1 and WP_090061950.1 and WP_090062203.1 and WP_090062433.1) or (WP_090061950.1 and WP_090062198.1 and WP_090062200.1 and WP_090062203.1 and WP_090062433.1).
- ATP [cytosol] + H2O [cytosol] + Choline [periplasm] → ADP [cytosol] + Choline [cytosol] + H+ [cytosol] + Phosphate [cytosol]. Choline transport via ABC system (periplasm), encoded by (WP_090057947.1 and WP_090057950.1 and WP_090057952.1) or (WP_090057947.1 and WP_090057952.1 and WP_090059190.1).
- Choline [periplasm] + H+ [periplasm] → Choline [cytosol] + H+ [cytosol]. Choline transport via proton symport (periplasm), encoded by WP_090059824.1.
- CO2 [periplasm] ⇌ CO2 [cytosol]. CO2 transporter via diffusion (periplasm), spontaneous (no gene).
- Coniferol [periplasm] ⇌ Coniferol [cytosol]. Conyferyl alcohol transport via diffusion   periplasm, no gene assigned.
- H+ [periplasm] + D Arabinose [cytosol] → H+ [cytosol] + D Arabinose [periplasm]. D-arabinose transport via proton antiport (periplasm), encoded by WP_090058676.1.
- H+ [periplasm] + 1-deoxy-D-xylulose [periplasm] → 1-deoxy-D-xylulose [cytosol] + H+ [cytosol]. 1-deoxy-d-xyluose transport, no gene assigned.
- Ethanol [periplasm] ⇌ Ethanol [cytosol]. Ethanol reversible transport via diffusion (periplasm), spontaneous (no gene).
- ATP [cytosol] + Enterochelin [cytosol] + H2O [cytosol] → ADP [cytosol] + H+ [cytosol] + Phosphate [cytosol] + Enterochelin [periplasm]. Enterochelin transport2 via ABC system periplasm, encoded by WP_090060149.1.
- ATP [cytosol] + H2O [cytosol] + Sn-Glycero-3-phosphocholine [periplasm] → ADP [cytosol] + Sn-Glycero-3-phosphocholine [cytosol] + H+ [cytosol] + Phosphate [cytosol]. Sn-glycerol-3-phosphocholine transport via ABC system (periplasm), encoded by (WP_090060471.1 and WP_090060472.1 and WP_090060474.1 and WP_090060762.1) or (WP_090060471.1 and WP_090060472.1 and WP_090060762.1 and WP_090061901.1).
- ATP [cytosol] + H2O [cytosol] + Sn-Glycero-3-phosphoethanolamine [periplasm] → ADP [cytosol] + Sn-Glycero-3-phosphoethanolamine [cytosol] + H+ [cytosol] + Phosphate [cytosol]. Sn-glycerol-3-phosphoethanolamine transport via ABC system (periplasm), encoded by (WP_090060471.1 and WP_090060472.1 and WP_090060474.1 and WP_090060762.1) or (WP_090060471.1 and WP_090060472.1 and WP_090060762.1 and WP_090061901.1).
- ATP [cytosol] + H2O [cytosol] + Glycerophosphoglycerol [periplasm] → ADP [cytosol] + Glycerophosphoglycerol [cytosol] + H+ [cytosol] + Phosphate [cytosol]. Sn-glycerol-3-phosphoglycerol transport via ABC system (periplasm), encoded by (WP_090060471.1 and WP_090060472.1 and WP_090060474.1 and WP_090060762.1) or (WP_090060471.1 and WP_090060472.1 and WP_090060762.1 and WP_090061901.1).
- ATP [cytosol] + H2O [cytosol] + Sn-Glycero-3-phospho-1-inositol [periplasm] → ADP [cytosol] + Sn-Glycero-3-phospho-1-inositol [cytosol] + H+ [cytosol] + Phosphate [cytosol]. Sn-glycerol-3-phosphoethanolamine transport via ABC system (periplasm), encoded by (WP_090060471.1 and WP_090060472.1 and WP_090060474.1 and WP_090060762.1) or (WP_090060471.1 and WP_090060472.1 and WP_090060762.1 and WP_090061901.1).
- ATP [cytosol] + H2O [cytosol] + Glycerophosphoserine [periplasm] → ADP [cytosol] + Glycerophosphoserine [cytosol] + H+ [cytosol] + Phosphate [cytosol]. Sn-glycerol-3-phosphoserine transport via ABC system (periplasm), encoded by (WP_090060471.1 and WP_090060472.1 and WP_090060474.1 and WP_090060762.1) or (WP_090060471.1 and WP_090060472.1 and WP_090060762.1 and WP_090061901.1).
- ATP [cytosol] + H2O [cytosol] + D-Glucose [periplasm] → ADP [cytosol] + D-Glucose [cytosol] + H+ [cytosol] + Phosphate [cytosol]. D-glucose transport via ABC system (periplasm) (EC 3.6.3.17), encoded by WP_090060024.1 and WP_090060026.1 and WP_090060028.1 and WP_090060029.1.
- ATP [cytosol] + H2O [cytosol] + L-Glutamine [periplasm] → ADP [cytosol] + L-Glutamine [cytosol] + H+ [cytosol] + Phosphate [cytosol]. L-glutamine transport via ABC system (periplasm) (EC 3.6.3.21), encoded by (WP_090059379.1 and WP_090059381.1) or (WP_090057818.1 and WP_090057823.1 and WP_090057832.1 and WP_090057837.1 and WP_090057840.1).
- ATP [cytosol] + H2O [cytosol] + L-Glutamate [periplasm] → ADP [cytosol] + L-Glutamate [cytosol] + H+ [cytosol] + Phosphate [cytosol]. L-glutamate transport via ABC system (periplasm) (EC 3.6.3.21), encoded by WP_090060695.1 and WP_090060696.1 and WP_090060697.1 and WP_090060698.1.
- ATP [cytosol] + H2O [cytosol] + Glycine betaine [periplasm] → ADP [cytosol] + Glycine betaine [cytosol] + H+ [cytosol] + Phosphate [cytosol]. Glycine betaine transport via ABC system (periplasm), encoded by (WP_090057947.1 and WP_090057950.1 and WP_090057952.1) or (WP_090057947.1 and WP_090057952.1 and WP_090059190.1) or (WP_090060544.1 and WP_090060546.1 and WP_090060548.1).
- ATP [cytosol] + H2O [cytosol] + Glycerol 2-phosphate [periplasm] → ADP [cytosol] + Glycerol 2-phosphate [cytosol] + H+ [cytosol] + Phosphate [cytosol]. Sn-Glycerol 2-phosphate transport via ABC system (periplasm), encoded by (WP_090060471.1 and WP_090060472.1 and WP_090060474.1 and WP_090060762.1) or (WP_090060471.1 and WP_090060472.1 and WP_090060762.1 and WP_090061901.1).
- ATP [cytosol] + H2O [cytosol] + Glycerol 3-phosphate [periplasm] → ADP [cytosol] + Glycerol 3-phosphate [cytosol] + H+ [cytosol] + Phosphate [cytosol]. Sn-Glycerol 3-phosphate transport via ABC system (periplasm) (EC 3.6.3.20), encoded by (WP_090060471.1 and WP_090060472.1 and WP_090060474.1 and WP_090060762.1) or (WP_090060471.1 and WP_090060472.1 and WP_090060762.1 and WP_090061901.1).
- Glycerol [cytosol] ⇌ Glycerol [periplasm]. Glycerol transport via channel (periplasm), spontaneous (no gene).
- Guanine [periplasm] + H+ [periplasm] → Guanine [cytosol] + H+ [cytosol]. Guanine transport in via proton symport (periplasm), encoded by WP_090058493.1.
- Guanine [periplasm] ⇌ Guanine [cytosol]. Guanine transport via diffusion (periplasm), encoded by WP_090058493.1.
- H2O [periplasm] ⇌ H2O [cytosol]. H2O transport via diffusion (periplasm), encoded by WP_090056782.1 (can also be spontaneous).
- H2 [periplasm] ⇌ H2 [cytosol]. Hydrogen transport diffusion (periplasm), spontaneous (no gene).
- ATP [cytosol] + H2O [cytosol] + L-Histidine [periplasm] → ADP [cytosol] + H+ [cytosol] + L-Histidine [cytosol] + Phosphate [cytosol]. L-histidine transport via ABC system (periplasm) (EC 3.6.3.21), encoded by (WP_090059379.1 and WP_090059381.1) or (WP_090060695.1 and WP_090060696.1 and WP_090060697.1 and WP_090060698.1) or (WP_090057818.1 and WP_090057823.1 and WP_090057832.1 and WP_090057837.1 and WP_090057840.1).
- H+ [periplasm] + L-Histidine [periplasm] ⇌ H+ [cytosol] + L-Histidine [cytosol]. L-histidine reversible transport via proton symport (periplasm), no gene assigned.
- ATP [cytosol] + H2O [cytosol] + L-Isoleucine [periplasm] → ADP [cytosol] + H+ [cytosol] + L-Isoleucine [cytosol] + Phosphate [cytosol]. L-isoleucine transport via ABC system (periplasm), encoded by (WP_090060695.1 and WP_090060696.1 and WP_090060697.1 and WP_090060698.1) or (WP_090057379.1 and WP_090058984.1 and WP_090058987.1 and WP_090061479.1 and WP_090061512.1) or (WP_090057832.1 and WP_090058979.1 and WP_090058984.1 and WP_090061479.1 and WP_090061512.1) or (WP_090061478.1 and WP_090061480.1 and WP_090061481.1 and WP_090061514.1 and WP_090061962.1).
- ATP [cytosol] + H2O [cytosol] + KDO(2)-lipid IV(A) [cytosol] → ADP [cytosol] + H+ [cytosol] + Phosphate [cytosol] + KDO(2)-lipid IV(A) [periplasm]. KDO(2)-lipid IV A transport via ABC system (periplasm), encoded by WP_090061431.1.
- ATP [cytosol] + H2O [cytosol] + L-Leucine [periplasm] → ADP [cytosol] + H+ [cytosol] + L-Leucine [cytosol] + Phosphate [cytosol]. L-leucine transport via ABC system (periplasm), encoded by (WP_090057832.1 and WP_090058984.1 and WP_090061479.1 and WP_090061515.1) or (WP_090060695.1 and WP_090060696.1 and WP_090060697.1 and WP_090060698.1) or (WP_090057379.1 and WP_090058984.1 and WP_090058987.1 and WP_090061479.1 and WP_090061512.1) or (WP_090057818.1 and WP_090057823.1 and WP_090057832.1 and WP_090057837.1 and WP_090057840.1) or (WP_090057832.1 and WP_090058979.1 and WP_090058984.1 and WP_090061479.1 and WP_090061512.1) or (WP_090061478.1 and WP_090061480.1 and WP_090061481.1 and WP_090061514.1 and WP_090061962.1).
- Methanol [periplasm] ⇌ Methanol [cytosol]. Methanol reversible transport via diffusion (periplasm), spontaneous (no gene).
- ATP [cytosol] + H2O [cytosol] + L-Methionine [periplasm] → ADP [cytosol] + H+ [cytosol] + L-Methionine [cytosol] + Phosphate [cytosol]. L-methionine transport via ABC system (periplasm), encoded by WP_090060695.1 and WP_090060696.1 and WP_090060697.1 and WP_090060698.1.
- H+ [periplasm] + Mn2+ [periplasm] → H+ [cytosol] + Mn2+ [cytosol]. Manganese (Mn+2) transport in via proton symport (periplasm), encoded by WP_090059355.1.
- ATP [cytosol] + H2O [cytosol] + Methanesulfonate [periplasm] → ADP [cytosol] + H+ [cytosol] + Methanesulfonate [cytosol] + Phosphate [cytosol]. Methanesulfonate transport via ABC system (periplasm), encoded by WP_090059243.1 and WP_090061426.1 and WP_090063277.1.
- M-Xylene [periplasm] ⇌ M-Xylene [cytosol]. XYLtpp, no gene assigned.
- Formate [cytosol] + Oxalate [periplasm] ⇌ Oxalate [cytosol] + Formate [periplasm]. Oxalate:Formate antiporter (periplasm), encoded by WP_090060776.1.
- ATP [cytosol] + H2O [cytosol] + 1,2-didodecanoyl-sn-glycerol 3-phosphate [cytosol] → ADP [cytosol] + H+ [cytosol] + Phosphate [cytosol] + 1,2-didodecanoyl-sn-glycerol 3-phosphate [periplasm]. Phosphatidate transport via ABC system (n-C12:0, periplasm), encoded by WP_090061431.1.
- ATP [cytosol] + H2O [cytosol] + 1,2-ditetradecanoyl-sn-glycerol 3-phosphate [cytosol] → ADP [cytosol] + H+ [cytosol] + Phosphate [cytosol] + 1,2-ditetradecanoyl-sn-glycerol 3-phosphate [periplasm]. Phosphatidate transport via ABC system (n-C14:0, periplasm), encoded by WP_090061431.1.
- ATP [cytosol] + H2O [cytosol] + 1,2-ditetradec-7-enoyl-sn-glycerol 3-phosphate [cytosol] → ADP [cytosol] + H+ [cytosol] + Phosphate [cytosol] + 1,2-ditetradec-7-enoyl-sn-glycerol 3-phosphate [periplasm]. Phosphatidate transport via ABC system (n-C14:1, periplasm), encoded by WP_090061431.1.
- ATP [cytosol] + H2O [cytosol] + 1,2-dihexadecanoyl-sn-glycerol 3-phosphate [cytosol] → ADP [cytosol] + H+ [cytosol] + Phosphate [cytosol] + 1,2-dihexadecanoyl-sn-glycerol 3-phosphate [periplasm]. Phosphatidate transport via ABC system (n-C16:0, periplasm), encoded by WP_090061431.1.
- ATP [cytosol] + H2O [cytosol] + 1,2-dihexadec-9-enoyl-sn-glycerol 3-phosphate [cytosol] → ADP [cytosol] + H+ [cytosol] + Phosphate [cytosol] + 1,2-dihexadec-9-enoyl-sn-glycerol 3-phosphate [periplasm]. Phosphatidate transport via ABC system (n-C16:1, periplasm), encoded by WP_090061431.1.
- ATP [cytosol] + H2O [cytosol] + 1,2-dioctadecanoyl-sn-glycerol 3-phosphate [cytosol] → ADP [cytosol] + H+ [cytosol] + Phosphate [cytosol] + 1,2-dioctadecanoyl-sn-glycerol 3-phosphate [periplasm]. Phosphatidate transport via ABC system (n-C18:0, periplasm), encoded by WP_090061431.1.
- ATP [cytosol] + H2O [cytosol] + 1,2-dioctadec-11-enoyl-sn-glycerol 3-phosphate [cytosol] → ADP [cytosol] + H+ [cytosol] + Phosphate [cytosol] + 1,2-dioctadec-11-enoyl-sn-glycerol 3-phosphate [periplasm]. Phosphatidate transport via ABC system (n-C18:1, periplasm), encoded by WP_090061431.1.
- ATP [cytosol] + H2O [cytosol] + Phosphatidylethanolamine (didodecanoyl, n-C12:0) [cytosol] → ADP [cytosol] + H+ [cytosol] + Phosphate [cytosol] + Phosphatidylethanolamine (didodecanoyl, n-C12:0) [periplasm]. Phosphatidylethanolamine transport via ABC system (n-C12:0, periplasm), encoded by WP_090057574.1 or WP_090061431.1.
- ATP [cytosol] + H2O [cytosol] + Phosphatidylethanolamine (ditetradecanoyl, n-C14:0) [cytosol] → ADP [cytosol] + H+ [cytosol] + Phosphate [cytosol] + Phosphatidylethanolamine (ditetradecanoyl, n-C14:0) [periplasm]. Phosphatidylethanolamine transport via ABC system (n-C14:0, periplasm), encoded by WP_090061431.1.
- ATP [cytosol] + H2O [cytosol] + Phosphatidylethanolamine (ditetradec-7-enoyl, n-C14:1) [cytosol] → ADP [cytosol] + H+ [cytosol] + Phosphate [cytosol] + Phosphatidylethanolamine (ditetradec-7-enoyl, n-C14:1) [periplasm]. Phosphatidylethanolamine transport via ABC system (n-C14:1, periplasm), encoded by WP_090061431.1.
- ATP [cytosol] + H2O [cytosol] + Phosphatidylethanolamine (dihexadecanoyl, n-C16:0) [cytosol] → ADP [cytosol] + H+ [cytosol] + Phosphate [cytosol] + Phosphatidylethanolamine (dihexadecanoyl, n-C16:0) [periplasm]. Phosphatidylethanolamine transport via ABC system (n-C16:0, periplasm), encoded by WP_090057574.1 or WP_090061431.1.
- ATP [cytosol] + H2O [cytosol] + Phosphatidylethanolamine (dihexadec-9enoyl, n-C16:1) [cytosol] → ADP [cytosol] + H+ [cytosol] + Phosphate [cytosol] + Phosphatidylethanolamine (dihexadec-9enoyl, n-C16:1) [periplasm]. Phosphatidylethanolamine transport via ABC system (n-C16:1, periplasm), encoded by WP_090057574.1 or WP_090061431.1.
- ATP [cytosol] + H2O [cytosol] + Phosphatidylethanolamine (dioctadecanoyl, n-C18:0) [cytosol] → ADP [cytosol] + H+ [cytosol] + Phosphate [cytosol] + Phosphatidylethanolamine (dioctadecanoyl, n-C18:0) [periplasm]. Phosphatidylethanolamine transport via ABC system (n-C18:0, periplasm), encoded by WP_090057574.1 or WP_090061431.1.
- ATP [cytosol] + H2O [cytosol] + Phosphatidylethanolamine (dioctadec-11-enoyl, n-C18:1) [cytosol] → ADP [cytosol] + H+ [cytosol] + Phosphate [cytosol] + Phosphatidylethanolamine (dioctadec-11-enoyl, n-C18:1) [periplasm]. Phosphatidylethanolamine transport via ABC system (n-C18:1, periplasm), encoded by WP_090057574.1 or WP_090061431.1.
- ATP [cytosol] + H2O [cytosol] + Phosphatidylglycerol (didodecanoyl, n-C12:0) [cytosol] → ADP [cytosol] + H+ [cytosol] + Phosphate [cytosol] + Phosphatidylglycerol (didodecanoyl, n-C12:0) [periplasm]. Phosphatidylglycerol transport via ABC system (n-C12:0, periplasm), encoded by WP_090061431.1.
- ATP [cytosol] + H2O [cytosol] + Phosphatidylglycerol (ditetradecanoyl, n-C14:0) [cytosol] → ADP [cytosol] + H+ [cytosol] + Phosphate [cytosol] + Phosphatidylglycerol (ditetradecanoyl, n-C14:0) [periplasm]. Phosphatidylglycerol transport via ABC system (n-C14:0, periplasm), encoded by WP_090061431.1.
- ATP [cytosol] + H2O [cytosol] + Phosphatidylglycerol (ditetradec-7-enoyl, n-C14:1) [cytosol] → ADP [cytosol] + H+ [cytosol] + Phosphate [cytosol] + Phosphatidylglycerol (ditetradec-7-enoyl, n-C14:1) [periplasm]. Phosphatidylglycerol transport via ABC system (n-C14:1, periplasm), encoded by WP_090061431.1.
- ATP [cytosol] + H2O [cytosol] + Phosphatidylglycerol (dihexadecanoyl, n-C16:0) [cytosol] → ADP [cytosol] + H+ [cytosol] + Phosphate [cytosol] + Phosphatidylglycerol (dihexadecanoyl, n-C16:0) [periplasm]. Phosphatidylglycerol transport via ABC system (n-C16:0, periplasm), encoded by WP_090061431.1.
- ATP [cytosol] + H2O [cytosol] + Phosphatidylglycerol (dihexadec-9-enoyl, n-C16:1) [cytosol] → ADP [cytosol] + H+ [cytosol] + Phosphate [cytosol] + Phosphatidylglycerol (dihexadec-9-enoyl, n-C16:1) [periplasm]. Phosphatidylglycerol transport via ABC system (n-C16:1, periplasm), encoded by WP_090061431.1.
- ATP [cytosol] + H2O [cytosol] + Phosphatidylglycerol (dioctadecanoyl, n-C18:0) [cytosol] → ADP [cytosol] + H+ [cytosol] + Phosphate [cytosol] + Phosphatidylglycerol (dioctadecanoyl, n-C18:0) [periplasm]. Phosphatidylglycerol transport via ABC system (n-C18:0, periplasm), encoded by WP_090061431.1.
- ATP [cytosol] + H2O [cytosol] + Phosphatidylglycerol (dioctadec-11-enoyl, n-C18:1) [cytosol] → ADP [cytosol] + H+ [cytosol] + Phosphate [cytosol] + Phosphatidylglycerol (dioctadec-11-enoyl, n-C18:1) [periplasm]. Phosphatidylglycerol transport via ABC system (n-C18:1, periplasm), encoded by WP_090061431.1.
- ATP [cytosol] + H2O [cytosol] + Phosphatidylglycerophosphate (didodecanoyl, n-C12:0) [cytosol] → ADP [cytosol] + H+ [cytosol] + Phosphate [cytosol] + Phosphatidylglycerophosphate (didodecanoyl, n-C12:0) [periplasm]. Phosphatidylglycerophosphate transport via ABC system (n-C12:0, periplasm), encoded by WP_090057574.1 or WP_090061431.1.
- ATP [cytosol] + H2O [cytosol] + Phosphatidylglycerophosphate (ditetradecanoyl, n-C14:0) [cytosol] → ADP [cytosol] + H+ [cytosol] + Phosphate [cytosol] + Phosphatidylglycerophosphate (ditetradecanoyl, n-C14:0) [periplasm]. Phosphatidylglycerophosphate transport via ABC system (n-C14:0, periplasm), encoded by WP_090061431.1.
- ATP [cytosol] + H2O [cytosol] + Phosphatidylglycerophosphate (ditetradec-7-enoyl, n-C14:1) [cytosol] → ADP [cytosol] + H+ [cytosol] + Phosphate [cytosol] + Phosphatidylglycerophosphate (ditetradec-7-enoyl, n-C14:1) [periplasm]. Phosphatidylglycerophosphate transport via ABC system (n-C14:1, periplasm), encoded by WP_090061431.1.
- ATP [cytosol] + H2O [cytosol] + Phosphatidylglycerophosphate (dihexadecanoyl, n-C16:0) [cytosol] → ADP [cytosol] + H+ [cytosol] + Phosphate [cytosol] + Phosphatidylglycerophosphate (dihexadecanoyl, n-C16:0) [periplasm]. Phosphatidylglycerophosphate transport via ABC system (n-C16:0, periplasm), encoded by WP_090057574.1 or WP_090061431.1.
- ATP [cytosol] + H2O [cytosol] + Phosphatidylglycerophosphate (dihexadec-9-enoyl, n-C16:1) [cytosol] → ADP [cytosol] + H+ [cytosol] + Phosphate [cytosol] + Phosphatidylglycerophosphate (dihexadec-9-enoyl, n-C16:1) [periplasm]. Phosphatidylglycerophosphate transport via ABC system (n-C16:1, periplasm), encoded by WP_090057574.1 or WP_090061431.1.
- ATP [cytosol] + H2O [cytosol] + Phosphatidylglycerophosphate (dioctadecanoyl, n-C18:0) [cytosol] → ADP [cytosol] + H+ [cytosol] + Phosphate [cytosol] + Phosphatidylglycerophosphate (dioctadecanoyl, n-C18:0) [periplasm]. Phosphatidylglycerophosphate transport via ABC system (n-C18:0, periplasm), encoded by WP_090057574.1 or WP_090061431.1.
- ATP [cytosol] + H2O [cytosol] + Phosphatidylglycerophosphate (dioctadec-11-enoyl, n-C18:1) [cytosol] → ADP [cytosol] + H+ [cytosol] + Phosphate [cytosol] + Phosphatidylglycerophosphate (dioctadec-11-enoyl, n-C18:1) [periplasm]. Phosphatidylglycerophosphate transport via ABC system (n-C18:1, periplasm), encoded by WP_090057574.1 or WP_090061431.1.
- H+ [periplasm] + Propionate (n-C3:0) [periplasm] → H+ [cytosol] + Propionate (n-C3:0) [cytosol]. H+/Propionate symporter (periplasm), encoded by WP_090061718.1.
- Sodium [periplasm] + Propionate (n-C3:0) [periplasm] → Sodium [cytosol] + Propionate (n-C3:0) [cytosol]. Na+/Propionate symporter (periplasm), encoded by WP_090061718.1.
- ATP [cytosol] + H2O [cytosol] + L-Proline [periplasm] → ADP [cytosol] + H+ [cytosol] + Phosphate [cytosol] + L-Proline [cytosol]. L-proline transport via ABC system (periplasm), encoded by (WP_090057947.1 and WP_090057950.1 and WP_090057952.1) or (WP_090057947.1 and WP_090057952.1 and WP_090059190.1) or (WP_090060544.1 and WP_090060546.1 and WP_090060548.1) or (WP_090060695.1 and WP_090060696.1 and WP_090060697.1 and WP_090060698.1) or (WP_090057818.1 and WP_090057823.1 and WP_090057832.1 and WP_090057837.1 and WP_090057840.1).
- H+ [periplasm] + L-Proline [periplasm] ⇌ H+ [cytosol] + L-Proline [cytosol]. L-proline reversible transport via proton symport (periplasm), no gene assigned.
- ATP [cytosol] + H2O [cytosol] + L-Prolinylglycine [periplasm] → ADP [cytosol] + H+ [cytosol] + Phosphate [cytosol] + L-Prolinylglycine [cytosol]. L-Prolinylglycine (Pro-Gly) transport via ABC system (periplasm), encoded by (WP_090055999.1 and WP_090059952.1 and WP_090061950.1 and WP_090062200.1 and WP_090062433.1) or (WP_090055999.1 and WP_090061950.1 and WP_090062003.1 and WP_090062203.1 and WP_090062433.1) or (WP_090055999.1 and WP_090061950.1 and WP_090062200.1 and WP_090062203.1 and WP_090062433.1) or (WP_090059516.1 and WP_090059954.1 and WP_090061950.1 and WP_090062203.1 and WP_090062433.1) or (WP_090061950.1 and WP_090062198.1 and WP_090062200.1 and WP_090062203.1 and WP_090062433.1).
- H+ [periplasm] + Psicoselysine [periplasm] → H+ [cytosol] + Psicoselysine [cytosol]. Psicoselysine transport via proton symport (periplasm), no gene assigned.
- ATP [cytosol] + H2O [cytosol] + Putrescine [periplasm] → ADP [cytosol] + H+ [cytosol] + Phosphate [cytosol] + Putrescine [cytosol]. Putrescine transport via ABC system (periplasm) (EC 3.6.3.31), encoded by WP_090059189.1 or (WP_090057903.1 and WP_090057983.1 and WP_090057988.1 and WP_090058580.1) or (WP_090057928.1 and WP_090057930.1 and WP_090059189.1 and WP_090061178.1) or (WP_090057980.1 and WP_090057988.1 and WP_090058577.1 and WP_090058580.1) or (WP_090057983.1 and WP_090057988.1 and WP_090058580.1 and WP_090059340.1) or (WP_090057988.1 and WP_090058577.1 and WP_090058580.1 and WP_090059340.1).
- P-methyltoluene [periplasm] ⇌ P-methyltoluene [cytosol]. P XYLtpp, no gene assigned.
- H+ [periplasm] + Pyruvate [periplasm] ⇌ H+ [cytosol] + Pyruvate [cytosol]. Pyruvate reversible transport via proton symport (periplasm), encoded by WP_090061718.1.
- Sodium [periplasm] + Pyruvate [periplasm] → Sodium [cytosol] + Pyruvate [cytosol]. Pyruvate transport via sodium symport, encoded by WP_090061718.1.
- ATP [cytosol] + H2O [cytosol] + D-Ribose [periplasm] → ADP [cytosol] + H+ [cytosol] + Phosphate [cytosol] + D-Ribose [cytosol]. D-ribose transport via ABC system (periplasm) (EC 3.6.3.17), encoded by WP_090060855.1.
- ATP [cytosol] + H2O [cytosol] + Salmochelin-S4 [cytosol] → ADP [cytosol] + H+ [cytosol] + Phosphate [cytosol] + Salmochelin-S4 [periplasm]. Salmochelin S4 transport via ABC system periplasm, encoded by WP_090060149.1.
- ATP [cytosol] + H2O [cytosol] + Sulfoacetate [periplasm] → ADP [cytosol] + H+ [cytosol] + Phosphate [cytosol] + Sulfoacetate [cytosol]. Sulfoacetate transport via ABC system (periplasm), encoded by WP_090059243.1 and WP_090061426.1 and WP_090063277.1.
- ATP [cytosol] + H2O [cytosol] + Taurine [periplasm] → ADP [cytosol] + H+ [cytosol] + Phosphate [cytosol] + Taurine [cytosol]. Taurine transport via ABC system (periplasm) (EC 3.6.3.36), encoded by WP_090059243.1 and WP_090061426.1 and WP_090063277.1.
- Toluene [periplasm] ⇌ Toluene [cytosol]. Toluene transport via diffusion, no gene assigned.
- H+ [periplasm] + L-Tyrosine [periplasm] ⇌ H+ [cytosol] + L-Tyrosine [cytosol]. L-tyrosine reversible transport via proton symport (periplasm), encoded by WP_090061620.1.
- ATP [cytosol] + H2O [cytosol] + L-Valine [periplasm] → ADP [cytosol] + H+ [cytosol] + Phosphate [cytosol] + L-Valine [cytosol]. L-valine transport via ABC system (periplasm), encoded by (WP_090060695.1 and WP_090060696.1 and WP_090060697.1 and WP_090060698.1) or (WP_090057379.1 and WP_090058984.1 and WP_090058987.1 and WP_090061479.1 and WP_090061512.1) or (WP_090057832.1 and WP_090058979.1 and WP_090058984.1 and WP_090061479.1 and WP_090061512.1) or (WP_090061478.1 and WP_090061480.1 and WP_090061481.1 and WP_090061514.1 and WP_090061962.1).
- H+ [periplasm] + Xanthine [periplasm] → H+ [cytosol] + Xanthine [cytosol]. Xanthine transport in via proton symport (periplasm), encoded by WP_090058493.1.
- Xanthine [periplasm] ⇌ Xanthine [cytosol]. Xanthine reversible transport (periplasm), no gene assigned.
- ATP [cytosol] + H2O [cytosol] + D-Xylose [periplasm] → ADP [cytosol] + H+ [cytosol] + Phosphate [cytosol] + D-Xylose [cytosol]. D-xylose transport via ABC system (periplasm), encoded by (WP_090058726.1 and WP_090058728.1 and WP_090060589.1) or (WP_090058726.1 and WP_090058728.1 and WP_090060855.1).
- L-Arabinose [periplasm] + H+ [periplasm] ⇌ L-Arabinose [cytosol] + H+ [cytosol]. L-arabinose transport via proton symport (periplasm), no gene assigned.
- L-Arabinose [cytosol] + H+ [periplasm] → H+ [cytosol] + L-Arabinose [periplasm]. L-arabinose transport via proton antiport (periplasm), encoded by WP_090060902.1.
- ATP [cytosol] + H2O [cytosol] + L-Arginine [periplasm] → ADP [cytosol] + L-Arginine [cytosol] + H+ [cytosol] + Phosphate [cytosol]. L-arginine transport via ABC system (periplasm) (EC 3.6.3.21), encoded by (WP_090059379.1 and WP_090059381.1) or (WP_090060695.1 and WP_090060696.1 and WP_090060697.1 and WP_090060698.1).
- L-Arginine [cytosol] + H+ [periplasm] → H+ [cytosol] + L-Arginine [periplasm]. L-arginine transport out via proton antiport (cytoplasm to periplasm), encoded by WP_090062443.1.
- ATP [cytosol] + L-Cysteine [cytosol] + H2O [cytosol] → ADP [cytosol] + H+ [cytosol] + Phosphate [cytosol] + L-Cysteine [periplasm]. L-cysteine export via ABC system (cytoplasm to periplasm) (EC 3.6.3.21), encoded by WP_090062190.1 and WP_090062430.1.
- ATP [cytosol] + H2O [cytosol] + L-Cysteine [periplasm] → ADP [cytosol] + L-Cysteine [cytosol] + H+ [cytosol] + Phosphate [cytosol]. L-cysteine uptake via ABC system (periplasm) (EC 3.6.3.21), encoded by WP_090059376.1 and WP_090059378.1 and WP_090059381.1.
- L-Cysteine [cytosol] → L-Cysteine [periplasm]. L-cysteine export via facilitated transport, encoded by WP_090059048.1.
- ATP [cytosol] + Reduced glutathione [cytosol] + H2O [cytosol] → ADP [cytosol] + H+ [cytosol] + Phosphate [cytosol] + Reduced glutathione [periplasm]. Glutathione export via ABC system (cytoplasm to periplasm), encoded by WP_090062190.1 and WP_090062430.1.
- ATP [cytosol] + H2O [cytosol] + Reduced glutathione [periplasm] → ADP [cytosol] + Reduced glutathione [cytosol] + H+ [cytosol] + Phosphate [cytosol]. Reduced glutathione via ABC system (periplasm), encoded by (WP_090055983.1 and WP_090059627.1 and WP_090059631.1 and WP_090059633.1) or (WP_090055983.1 and WP_090059627.1 and WP_090059631.1 and WP_090062200.1) or (WP_090055983.1 and WP_090059627.1 and WP_090061443.1 and WP_090062200.1) or (WP_090059510.1 and WP_090059627.1 and WP_090059631.1 and WP_090059633.1).
- H+ [cytosol] + Indole [cytosol] → H+ [periplasm] + Indole [periplasm]. Indole transport via proton symport, irreversible (periplasm), encoded by WP_090060083.1 or (WP_090059352.1 and WP_090060083.1).
- H+ [periplasm] + Indole [periplasm] ⇌ H+ [cytosol] + Indole [cytosol]. Indole transport via proton symport, reversible (periplasm), no gene assigned.
- Lactose [cytosol] + H+ [periplasm] → H+ [cytosol] + Lactose [periplasm]. Lactose transport via proton aniport (periplasm), encoded by WP_090060902.1 or WP_090063314.1.
- H+ [periplasm] + Lactose [periplasm] ⇌ H+ [cytosol] + Lactose [cytosol]. Lactose transport via proton symport (periplasm), no gene assigned.
- ATP [cytosol] + H2O [cytosol] + L-Lysine [periplasm] → ADP [cytosol] + H+ [cytosol] + L-Lysine [cytosol] + Phosphate [cytosol]. L-lysine transport via ABC system (periplasm) (EC 3.6.3.21), encoded by WP_090059379.1 and WP_090059381.1.
- L-Lysine [cytosol] + H+ [periplasm] → H+ [cytosol] + L-Lysine [periplasm]. L-lysine transport out via proton antiport (cytoplasm to periplasm), encoded by WP_090057178.1 or WP_090062443.1.
- H+ [periplasm] + Melibiose [periplasm] → H+ [cytosol] + Melibiose [cytosol]. Melibiose transport in via symport (periplasm), no gene assigned.
- Melibiose [cytosol] + H+ [periplasm] → H+ [cytosol] + Melibiose [periplasm]. Melibiose transport in via antiport (periplasm), encoded by WP_090060902.1.
- ATP [cytosol] + H2O [cytosol] + Spermidine [periplasm] → ADP [cytosol] + H+ [cytosol] + Phosphate [cytosol] + Spermidine [cytosol]. Spermidine transport via ABC system (periplasm) (EC 3.6.3.31), encoded by (WP_090057928.1 and WP_090057930.1 and WP_090059189.1 and WP_090061178.1) or (WP_090057980.1 and WP_090057988.1 and WP_090058577.1 and WP_090058580.1).
- Spermidine [cytosol] + H+ [periplasm] → H+ [cytosol] + Spermidine [periplasm]. Spermidine transport out via proton antiport (periplasm), encoded by WP_090058623.1 and WP_090061275.1.
- ATP [cytosol] + H2O [cytosol] + L-Threonine [periplasm] → ADP [cytosol] + H+ [cytosol] + Phosphate [cytosol] + L-Threonine [cytosol]. L-threonine transport via ABC system (periplasm), encoded by (WP_090057379.1 and WP_090058984.1 and WP_090058987.1 and WP_090061479.1 and WP_090061512.1) or (WP_090057832.1 and WP_090058979.1 and WP_090058984.1 and WP_090061479.1 and WP_090061512.1).
- L-Threonine [cytosol] + H+ [periplasm] → H+ [cytosol] + L-Threonine [periplasm]. L-threonine efflux transport via proton antiport (periplasm), encoded by WP_090058908.1.

Genes: WP_090061718.1, WP_090060316.1, WP_090058493.1, WP_090055999.1, WP_090059952.1, WP_090061950.1, WP_090062200.1, WP_090062433.1, WP_090062003.1, WP_090062203.1, WP_090059516.1, WP_090059954.1, WP_090062198.1, WP_090060902.1, WP_090059379.1, WP_090059381.1, WP_090060695.1, WP_090060696.1, WP_090060697.1, WP_090060698.1, WP_090062443.1, WP_090059243.1, WP_090061426.1, WP_090063277.1, WP_090057947.1, WP_090057950.1, WP_090057952.1, WP_090059190.1, WP_090059824.1, WP_090062190.1, WP_090062430.1, WP_090059376.1, WP_090059378.1, WP_090059048.1, WP_090058676.1, WP_090060149.1, WP_090060471.1, WP_090060472.1, WP_090060474.1, WP_090060762.1, WP_090061901.1, WP_090060024.1, WP_090060026.1, WP_090060028.1, WP_090060029.1, WP_090057818.1, WP_090057823.1, WP_090057832.1, WP_090057837.1, WP_090057840.1, WP_090060544.1, WP_090060546.1, WP_090060548.1, WP_090055983.1, WP_090059627.1, WP_090059631.1, WP_090059633.1, WP_090061443.1, WP_090059510.1, WP_090056782.1, WP_090057379.1, WP_090058984.1, WP_090058987.1, WP_090061479.1, WP_090061512.1, WP_090058979.1, WP_090061478.1, WP_090061480.1, WP_090061481.1, WP_090061514.1, WP_090061962.1, WP_090060083.1, WP_090059352.1, WP_090061431.1, WP_090063314.1, WP_090061515.1, WP_090057178.1, WP_090059355.1, WP_090060776.1, WP_090057574.1, WP_090059189.1, WP_090057903.1, WP_090057983.1, WP_090057988.1, WP_090058580.1, WP_090057928.1, WP_090057930.1, WP_090061178.1, WP_090057980.1, WP_090058577.1, WP_090059340.1, WP_090060855.1, WP_090058623.1, WP_090061275.1, WP_090058908.1, WP_090061620.1, WP_090058726.1, WP_090058728.1, WP_090060589.1